Gut microbiome atlas model msp_0487: Ascorbate and aldarate metabolism
Organism: unclassified Clostridiales 5 (metagenomic species pangenome msp_0487)
5 reactions.
The model file names no subsystems; reactions are grouped by the subsystem or pathway that their identifiers have in BiGG, VMH, KEGG or MetaCyc, so a group may be only a fragment of its pathway.

1. 5-Dehydro-4-deoxy-D-glucarate tartronate-semialdehyde-lyase, EC 4.1.2.20
   5-Dehydro-4-deoxy-D-glucarate <-> Pyruvate + Tartronate semialdehyde  (cytosol)

2. rxn02346, EC 4.1.2.20
   Pyruvate + Tartronate semialdehyde <-> 2-Dehydro-3-deoxy-D-glucarate  (cytosol)

3. D-Glucuronolactone:NAD+ oxidoreductase, EC 1.2.1.3
   2 H2O + NAD + Glucurone -> NADH + 3 H+ + D-Glucarate  (cytosol)

4. rxn07489, EC 3.1.3.-
   H2O + L-Galactose 1-phosphate -> Phosphate + H+ + L-Galactose  (cytosol)

5. rxn07490, EC 1.1.1.122
   NAD + L-Galactose <-> NADH + H+ + L-Galactono-1,4-lactone  (cytosol)